FMN biosynthesis in Bubo bubo

Class: Cofactor biosynthesis. Proteins placed by automatic annotation (unreviewed entries).

Sub-pathway: FMN from riboflavin (ATP route)
Step 1 of 1: riboflavin kinase (EC 2.7.1.26). Genes: ENSBOBG00000013057.1 (A0A8C0FPB8)
  riboflavin + ATP = FMN + ADP + H(+) [RHEA:14357]

Not placed at a step:
Other members. Genes: ENSBOBG00000013699.1 (A0A8C0II01)
